7-cyano-7-deazaguanine biosynthesis in Rugamonas rubra

Class: Purine metabolism. Proteins placed by automatic annotation (unreviewed entries).

Member: 6-carboxytetrahydropterin synthase (EC 4.1.2.50). Genes: SAMN02982985_04150 (A0A1I4R3N8)
  7,8-dihydroneopterin 3'-triphosphate + H2O = 6-carboxy-5,6,7,8-tetrahydropterin + triphosphate + acetaldehyde + 2 H(+) [RHEA:27966]
Member: 7-carboxy-7-deazaguanine synthase (EC 4.3.99.3). Genes: queE (SAMN02982985_04149, A0A1I4R326)
  6-carboxy-5,6,7,8-tetrahydropterin + H(+) = 7-carboxy-7-carbaguanine + NH4(+) [RHEA:27974]
Member: 7-cyano-7-deazaguanine synthase (EC 6.3.4.20). Genes: queC (SAMN02982985_03859, A0A1I4QDV1)
  7-carboxy-7-carbaguanine + NH4(+) + 2 ATP = 7-cyano-7-carbaguanine + 2 AMP + 2 diphosphate + 2 H(+) [RHEA:27982]
